MapMan bin: DNA damage response > mismatch repair (MMR) > MSH2-x mismatch repair heterodimer components > component MSH3
Species: Triticum dicoccoides
Database: MapMan bin assignment (PLAZA 5.0)
Identifier: 14.7.1.2
Parent bin: DNA damage response > mismatch repair (MMR) > MSH2-x mismatch repair heterodimer components

Genes assigned to this bin (1):
- TRIDC2BG054530
